Pathway: Lipoic acid metabolism - Sulfurimonas paralvinellae
KEGG pathway spal00785
Organism: Sulfurimonas paralvinellae (Prokaryotes > Bacteria > Campylobacterota > Sulfurimonas)
Projected from a reference pathway through KEGG orthologs, so not all of it need apply to this organism.
Class: Metabolism > Metabolism of cofactors and vitamins

## Pyruvate oxidation, pyruvate => acetyl-CoA (module M00307, complete in this genome)
1) Pyruvate + Thiamin diphosphate => 2-(alpha-Hydroxyethyl)thiamine diphosphate. Pyruvate + Thiamin diphosphate <=> 2-(alpha-Hydroxyethyl)thiamine diphosphate + CO2 (R00014, EC 1.2.4.1). Catalysed by pyruvate dehydrogenase E1 component subunit alpha: FM071_05595; pyruvate dehydrogenase E1 component subunit beta: FM071_05590.
2) 2-(alpha-Hydroxyethyl)thiamine diphosphate + Enzyme N6-(lipoyl)lysine <=> [Dihydrolipoyllysine-residue acetyltransferase] S-acetyldihydrolipoyllysine + Thiamin diphosphate (R03270, EC 1.2.4.1). Catalysed by pyruvate dehydrogenase E1 component subunit alpha: FM071_05595; pyruvate dehydrogenase E1 component subunit beta: FM071_05590.
3) [Dihydrolipoyllysine-residue acetyltransferase] S-acetyldihydrolipoyllysine => Acetyl-CoA + Enzyme N6-(dihydrolipoyl)lysine. Acetyl-CoA + Enzyme N6-(dihydrolipoyl)lysine <=> CoA + [Dihydrolipoyllysine-residue acetyltransferase] S-acetyldihydrolipoyllysine (R02569, EC 2.3.1.12). Catalysed by pyruvate dehydrogenase E2 component (dihydrolipoyllysine-residue acetyltransferase): FM071_05585.
* Alternative to steps 1-3: Pyruvate => Acetyl-CoA. Pyruvate + CoA + NAD+ <=> Acetyl-CoA + CO2 + NADH + H+ (R00209, EC 1.2.1.104). Catalysed by pyruvate dehydrogenase E1 component subunit alpha: FM071_05595; pyruvate dehydrogenase E1 component subunit beta: FM071_05590; dihydrolipoyl dehydrogenase: FM071_05580; pyruvate dehydrogenase E2 component (dihydrolipoyllysine-residue acetyltransferase): FM071_05585. Alternatively: 2 Reduced ferredoxin + Acetyl-CoA + CO2 + 2 H+ <=> 2 Oxidized ferredoxin + Pyruvate + CoA (R01196, EC 1.2.7.1). Catalysed by pyruvate ferredoxin oxidoreductase alpha subunit: FM071_09310; pyruvate ferredoxin oxidoreductase beta subunit: FM071_09305; pyruvate ferredoxin oxidoreductase delta subunit: FM071_09315; pyruvate ferredoxin oxidoreductase gamma subunit: FM071_09320. Alternatively: Pyruvate + CoA + Oxidized flavodoxin <=> Acetyl-CoA + CO2 + Reduced flavodoxin (R10866, EC 1.2.8.1). Catalysed by pyruvate synthase (flavodoxin) subunit A: FM071_09310; pyruvate synthase (flavodoxin) subunit B: FM071_09305; pyruvate synthase (flavodoxin) subunit C: FM071_09320; pyruvate synthase (flavodoxin) subunit D: FM071_09315.
4) Enzyme N6-(dihydrolipoyl)lysine <=> Enzyme N6-(lipoyl)lysine. Enzyme N6-(dihydrolipoyl)lysine + NAD+ <=> Enzyme N6-(lipoyl)lysine + NADH + H+ (R07618, EC 1.8.1.4). Catalysed by dihydrolipoyl dehydrogenase: FM071_05580.

## Lipoic acid biosynthesis, plants and bacteria, octanoyl-ACP => dihydrolipoyl-E2/H (module M00881, complete in this genome)
1) Octanoyl-[acp] => [Lipoyl-carrier protein E2]-N6-octanoyl-L-lysine. Octanoyl-[acp] + Lipoyl-carrier protein E2 <=> [Lipoyl-carrier protein E2]-N6-octanoyl-L-lysine + Acyl-carrier protein (R12427, EC 2.3.1.181). Catalysed by lipoyl(octanoyl) transferase: lipB (FM071_05575).
2) [Lipoyl-carrier protein E2]-N6-octanoyl-L-lysine => Enzyme N6-(dihydrolipoyl)lysine. [Lipoyl-carrier protein E2]-N6-octanoyl-L-lysine + [Fe-S] cluster scaffold protein carrying a [4Fe-4S]2+ cluster + 2 S-Adenosyl-L-methionine + 2 Reduced [2Fe-2S] ferredoxin + 8 H+ <=> Enzyme N6-(dihydrolipoyl)lysine + [Fe-S] cluster scaffold protein + 2 Hydrogen sulfide + 4 Fe2+ + 2 L-Methionine + 2 5'-Deoxyadenosine + 2 Oxidized [2Fe-2S] ferredoxin (R12423, EC 2.8.1.8). Catalysed by lipoyl synthase: lipA (FM071_05570).
3) From the substrate of step 1: Octanoyl-[acp] => [Glycine cleavage system H]-N6-octanoyl-L-lysine. Octanoyl-[acp] + Glycine cleavage system H <=> [Glycine cleavage system H]-N6-octanoyl-L-lysine + Acyl-carrier protein (R12428, EC 2.3.1.181). Catalysed by lipoyl(octanoyl) transferase: lipB.
4) [Glycine cleavage system H]-N6-octanoyl-L-lysine => Dihydrolipoylprotein. [Glycine cleavage system H]-N6-octanoyl-L-lysine + [Fe-S] cluster scaffold protein carrying a [4Fe-4S]2+ cluster + 2 S-Adenosyl-L-methionine + 2 Reduced [2Fe-2S] ferredoxin + 8 H+ <=> Dihydrolipoylprotein + [Fe-S] cluster scaffold protein + 2 Hydrogen sulfide + 4 Fe2+ + 2 L-Methionine + 2 5'-Deoxyadenosine + 2 Oxidized [2Fe-2S] ferredoxin (R12424, EC 2.8.1.8). Catalysed by lipoyl synthase: lipA.

## Further reactions
* Dihydrolipoylprotein <=> Lipoylprotein. Dihydrolipoylprotein + NAD+ <=> Lipoylprotein + NADH + H+ (R03815, EC 1.8.1.4). Catalysed by dihydrolipoyl dehydrogenase: FM071_05580.

## Modules complete in this genome
* Pyruvate oxidation, pyruvate => acetyl-CoA (M00307)
* Lipoic acid biosynthesis, plants and bacteria, octanoyl-ACP => dihydrolipoyl-E2/H (M00881)
